Tetrahydrofolate biosynthesis in Streptomyces bauhiniae

Class: Cofactor biosynthesis. Proteins placed by automatic annotation (unreviewed entries).

Sub-pathway: 2-amino-4-hydroxy-6-hydroxymethyl-7,8-dihydropteridine diphosphate from 7,8-dihydroneopterin triphosphate
Step 3 of 4: dihydroneopterin aldolase (EC 4.1.2.25). Genes: folB (E5083_22380, A0A4Z1D0J7)
  7,8-dihydroneopterin = 6-hydroxymethyl-7,8-dihydropterin + glycolaldehyde [RHEA:10540]
Step 4 of 4: 2-amino-4-hydroxy-6-hydroxymethyldihydropteridine diphosphokinase (EC 2.7.6.3). Genes: folK (E5083_22375, A0A4Z1CZW0)
  6-hydroxymethyl-7,8-dihydropterin + ATP = (7,8-dihydropterin-6-yl)methyl diphosphate + AMP + H(+) [RHEA:11412]

Sub-pathway: 7,8-dihydrofolate from 2-amino-4-hydroxy-6-hydroxymethyl-7,8-dihydropteridine diphosphate and 4-aminobenzoate
Step 1 of 2: dihydropteroate synthase (EC 2.5.1.15). Genes: folP (E5083_22390, A0A4Z1D110)
  (7,8-dihydropterin-6-yl)methyl diphosphate + 4-aminobenzoate = 7,8-dihydropteroate + diphosphate [RHEA:19949]

Not placed at a step:
Other members. Genes: folP (E5083_02895, A0A4Z1DFN2)
